FoF1-type ATP synthase in Domibacillus DTU 2020 1001157 1 SI ALB TIR 016

Genome GCF_032341995.1 (Bacilli); 9 of 12 orthologous groups present.

- AtpA, FoF1-type ATP synthase, alpha subunit (COG0056; EC 7.1.2.2): RRU94_RS09930 (WP_242232765.1, 502 aa)
  ATP + H2O + 4 H(+)(in) = ADP + phosphate + 5 H(+)(out)
- AtpD, FoF1-type ATP synthase, beta subunit (COG0055; EC 7.1.2.2): RRU94_RS09940 (WP_315694046.1, 468 aa)
  ATP + H2O + 4 H(+)(in) = ADP + phosphate + 5 H(+)(out)
- AtpG, FoF1-type ATP synthase, gamma subunit (COG0224; EC 7.1.2.2): RRU94_RS09935 (WP_315694045.1, 286 aa)
  ATP + H2O + 4 H(+)(in) = ADP + phosphate + 5 H(+)(out)
- AtpH, FoF1-type ATP synthase, delta subunit (COG0712; EC 7.1.2.2): RRU94_RS09925 (WP_315694044.1, 180 aa)
  ATP + H2O + 4 H(+)(in) = ADP + phosphate + 5 H(+)(out)
- AtpC, FoF1-type ATP synthase, epsilon subunit (COG0355; EC 7.1.2.2): RRU94_RS09945 (WP_315694047.1, 135 aa)
  ATP + H2O + 4 H(+)(in) = ADP + phosphate + 5 H(+)(out)
- AtpB, FoF1-type ATP synthase, membrane subunit a (COG0356; EC 7.1.2.2): RRU94_RS09910 (WP_315694041.1, 241 aa)
  ATP + H2O + 4 H(+)(in) = ADP + phosphate + 5 H(+)(out)
- AtpF, FoF1-type ATP synthase, membrane subunit b or b' (COG0711; EC 7.1.2.2): RRU94_RS09920 (WP_315694043.1, 173 aa)
  ATP + H2O + 4 H(+)(in) = ADP + phosphate + 5 H(+)(out)
- AtpE, FoF1-type ATP synthase, membrane subunit c/Archaeal/vacuolar-type H+-ATPase, subunit K (COG0636; EC 7.1.2.2): RRU94_RS09915 (WP_242232827.1, 72 aa)
  ATP + H2O + 4 H(+)(in) = ADP + phosphate + 5 H(+)(out)
- AtpZ, FoF1-type ATP synthase AtpZ/Atp1/AtpQ subunit, putative Ca2+/Mg2+ transporter (COG5336; EC 7.1.2.2): RRU94_RS09900 (WP_315694038.1, 71 aa)
  ATP + H2O + 4 H(+)(in) = ADP + phosphate + 5 H(+)(out)
Not found in this genome: AtpI (COG3312), Atp1 (COG5756), AtpR (COG5757)
